Pathway: Histidine metabolism - Shewanella woodyi
KEGG pathway swd00340
Organism: Shewanella woodyi (Prokaryotes > Bacteria > other Gammaproteobacteria > Shewanella)
Genes are placed on KEGG's reference pathway by orthology. The organism may not use every step.
Class: Metabolism > Amino acid metabolism

Histidine biosynthesis, PRPP => histidine (module M00026, complete in this genome):
1) 5-Phospho-alpha-D-ribose 1-diphosphate <=> 1-(5-Phospho-D-ribosyl)-ATP. 1-(5-Phospho-D-ribosyl)-ATP + Diphosphate <=> ATP + 5-Phospho-alpha-D-ribose 1-diphosphate (R01071, EC 2.4.2.17). Catalysed by ATP phosphoribosyltransferase: Swoo_2092.
2) 1-(5-Phospho-D-ribosyl)-ATP => Phosphoribosyl-AMP. 1-(5-Phospho-D-ribosyl)-ATP + H2O <=> Phosphoribosyl-AMP + Diphosphate (R04035, EC 3.6.1.31). Catalysed by phosphoribosyl-AMP cyclohydrolase / phosphoribosyl-ATP pyrophosphohydrolase: Swoo_2081.
3) Phosphoribosyl-AMP => 5-(5-Phospho-D-ribosylaminoformimino)-1-(5-phosphoribosyl)-imidazole-4-carboxamide. Phosphoribosyl-AMP + H2O <=> 5-(5-Phospho-D-ribosylaminoformimino)-1-(5-phosphoribosyl)-imidazole-4-carboxamide (R04037, EC 3.5.4.19). Catalysed by phosphoribosyl-AMP cyclohydrolase / phosphoribosyl-ATP pyrophosphohydrolase: Swoo_2081.
4) 5-(5-Phospho-D-ribosylaminoformimino)-1-(5-phosphoribosyl)-imidazole-4-carboxamide <=> N-(5'-Phospho-D-1'-ribulosylformimino)-5-amino-1-(5''-phospho-D-ribosyl)-4-imidazolecarboxamide (R04640, EC 5.3.1.16). Catalysed by phosphoribosylformimino-5-aminoimidazole carboxamide ribotide isomerase: Swoo_2087.
5) N-(5'-Phospho-D-1'-ribulosylformimino)-5-amino-1-(5''-phospho-D-ribosyl)-4-imidazolecarboxamide => D-erythro-1-(Imidazol-4-yl)glycerol 3-phosphate. N-(5'-Phospho-D-1'-ribulosylformimino)-5-amino-1-(5''-phospho-D-ribosyl)-4-imidazolecarboxamide + L-Glutamine <=> D-erythro-1-(Imidazol-4-yl)glycerol 3-phosphate + 1-(5'-Phosphoribosyl)-5-amino-4-imidazolecarboxamide + L-Glutamate (R04558, EC 4.3.2.10). Catalysed by imidazole glycerol-phosphate synthase subunit HisF: Swoo_2082; imidazole glycerol-phosphate synthase subunit HisH: Swoo_2088.
6) D-erythro-1-(Imidazol-4-yl)glycerol 3-phosphate => 3-(Imidazol-4-yl)-2-oxopropyl phosphate. D-erythro-1-(Imidazol-4-yl)glycerol 3-phosphate <=> 3-(Imidazol-4-yl)-2-oxopropyl phosphate + H2O (R03457, EC 4.2.1.19). Catalysed by imidazoleglycerol-phosphate dehydratase / histidinol-phosphatase: Swoo_2089.
7) 3-(Imidazol-4-yl)-2-oxopropyl phosphate <=> L-Histidinol phosphate. L-Histidinol phosphate + 2-Oxoglutarate <=> 3-(Imidazol-4-yl)-2-oxopropyl phosphate + L-Glutamate (R03243, EC 2.6.1.9). Catalysed by histidinol-phosphate aminotransferase: Swoo_4751, Swoo_2090.
8) L-Histidinol phosphate => L-Histidinol. L-Histidinol phosphate + H2O <=> L-Histidinol + Orthophosphate (R03013, EC 3.1.3.15). Catalysed by imidazoleglycerol-phosphate dehydratase / histidinol-phosphatase: Swoo_2089.
9) L-Histidinol => L-Histidinal. L-Histidinol + NAD+ <=> L-Histidinal + NADH + H+ (R03012, EC 1.1.1.23). Catalysed by histidinol dehydrogenase: Swoo_2091.
10) L-Histidinal => L-Histidine. L-Histidinal + H2O + NAD+ <=> L-Histidine + NADH + H+ (R01163, EC 1.1.1.23). Catalysed by histidinol dehydrogenase: Swoo_2091.

Histidine degradation, histidine => N-formiminoglutamate => glutamate (module M00045, complete in this genome):
1) L-Histidine => Urocanate. L-Histidine <=> Urocanate + Ammonia (R01168, EC 4.3.1.3). Catalysed by histidine ammonia-lyase: Swoo_4602, Swoo_4837, Swoo_3913.
2) Urocanate => 4-Imidazolone-5-propanoate. 4-Imidazolone-5-propanoate <=> Urocanate + H2O (R02914, EC 4.2.1.49). Catalysed by urocanate hydratase: Swoo_4838.
3) 4-Imidazolone-5-propanoate => N-Formimino-L-glutamate. 4-Imidazolone-5-propanoate + H2O <=> N-Formimino-L-glutamate (R02288, EC 3.5.2.7). Catalysed by imidazolonepropionase: Swoo_4840.
4) N-Formimino-L-glutamate => N-Formyl-L-glutamate. Reaction R02286. No gene is listed for this step.
5) N-Formyl-L-glutamate => L-Glutamate. Reaction R00525. No gene is listed for this step.
Alternative to steps 4-5: N-Formimino-L-glutamate => L-Glutamate. N-Formimino-L-glutamate + H2O <=> L-Glutamate + Formamide (R02285, EC 3.5.3.8). Catalysed by formiminoglutamase: Swoo_0528.

Further reactions:
L-Histidine => Hercynine. L-Histidine + 3 S-Adenosyl-L-methionine + H+ <=> Hercynine + 3 S-Adenosyl-L-homocysteine (R01169, EC 2.1.1.44). Catalysed by L-histidine Nalpha-methyltransferase: Swoo_2444.
L-Histidine => Histamine. L-Histidine <=> Histamine + CO2 (R01167, EC 4.1.1.22). Catalysed by histidine decarboxylase: Swoo_0827.
Urocanate => Dihydrourocanate. Dihydrourocanate + Acceptor <=> Urocanate + Reduced acceptor (R10330, EC 1.3.99.33). Catalysed by urocanate reductase: Swoo_3912.

Compounds on the reference map, across all species:
L-Glutamate; 2-Oxoglutarate; L-Aspartate; 5-Phospho-alpha-D-ribose 1-diphosphate; L-Histidine; Carnosine; Histamine; N-Formimino-L-glutamate; Urocanate; L-Histidinol; N-Formyl-L-aspartate; N-Formyl-L-glutamate; L-Histidinol phosphate; N(pi)-Methyl-L-histidine; beta-Alanyl-N(pi)-methyl-L-histidine; 3-(Imidazol-4-yl)-2-oxopropyl phosphate; L-Histidinal; 1-(5-Phospho-D-ribosyl)-ATP; Phosphoribosyl-AMP; Imidazole-4-acetate; Imidazol-5-yl-pyruvate; N-Formimino-L-aspartate; 4-Imidazolone-5-propanoate; 1-(5-Phosphoribosyl)imidazole-4-acetate; D-erythro-1-(Imidazol-4-yl)glycerol 3-phosphate; 1-(5'-Phosphoribosyl)-5-amino-4-imidazolecarboxamide; 5-(5-Phospho-D-ribosylaminoformimino)-1-(5-phosphoribosyl)-imidazole-4-carboxamide; N-(5'-Phospho-D-1'-ribulosylformimino)-5-amino-1-(5''-phospho-D-ribosyl)-4-imidazolecarboxamide; N-Methylhistamine; Imidazole-4-acetaldehyde; (1-Ribosylimidazole)-4-acetate; 4-Imidazolone-5-acetate; 4-(beta-Acetylaminoethyl)imidazole; Hydantoin-5-propionate; Imidazole lactate; Ergothioneine; Thiourocanic acid; 4-Oxoglutaramate; Hercynine; Methylimidazole acetaldehyde; Methylimidazoleacetic acid; N-Carbamyl-L-glutamate; Isoglutamine; Formylisoglutamine; Dihydrourocanate; S-(Hercyn-2-yl)-L-cysteine S-oxide; gamma-L-Glutamyl-S-(hercyn-2-yl)-L-cysteine S-oxide

Modules complete in this genome:
Histidine biosynthesis, PRPP => histidine (M00026)
Histidine degradation, histidine => N-formiminoglutamate => glutamate (M00045)

Related pathways:
Pentose phosphate pathway; Purine metabolism; Alanine, aspartate and glutamate metabolism
